Organism: Musa acuminata
Source: MapMan bin assignment (PLAZA 5.0)

Microtubular network (173):
Ma00_g01220, Ma01_g00510, Ma01_g03070, Ma01_g07110, Ma01_g08240, Ma01_g10570, Ma01_g12720, Ma01_g13820, Ma01_g15230, Ma01_g16610, Ma01_g17810, Ma01_g20910, Ma02_g02880, Ma02_g03350, Ma02_g03610, Ma02_g05300, Ma02_g13770, Ma02_g14220, Ma02_g14440, Ma02_g16630, Ma02_g19010, Ma02_g20880, Ma03_g07700, Ma03_g10550, Ma03_g11380,
Ma03_g11640, Ma03_g15900, Ma03_g19260, Ma03_g22510, Ma03_g23500, Ma03_g23510, Ma03_g24260, Ma03_g24770, Ma03_g25120, Ma03_g27900, Ma03_g30380, Ma04_g01990, Ma04_g03520, Ma04_g04690, Ma04_g05500, Ma04_g09770, Ma04_g10300, Ma04_g10950, Ma04_g11670, Ma04_g11950, Ma04_g12870, Ma04_g18350, Ma04_g22370, Ma04_g23850, Ma04_g24270,
Ma04_g25810, Ma04_g25880, Ma04_g26070, Ma04_g26410, Ma04_g29030, Ma04_g31260, Ma04_g32150, Ma04_g32830, Ma04_g36030, Ma04_g36480, Ma04_g38640, Ma05_g00100, Ma05_g00250, Ma05_g01980, Ma05_g03020, Ma05_g07060, Ma05_g08610, Ma05_g10460, Ma05_g11850, Ma05_g12090, Ma05_g14760, Ma05_g14920, Ma05_g16910, Ma05_g22090, Ma05_g24120,
Ma05_g26320, Ma05_g26620, Ma05_g28010, Ma05_g28450, Ma05_g29040, Ma06_g02330, Ma06_g04870, Ma06_g06200, Ma06_g10030, Ma06_g13840, Ma06_g15190, Ma06_g17580, Ma06_g21310, Ma06_g22600, Ma06_g26000, Ma06_g26020, Ma06_g27360, Ma06_g29170, Ma06_g30060, Ma06_g31380, Ma06_g35010, Ma06_g38480, Ma07_g01130, Ma07_g01620, Ma07_g01810,
Ma07_g05890, Ma07_g06600, Ma07_g08050, Ma07_g14250, Ma07_g15310, Ma07_g16220, Ma07_g18860, Ma07_g19240, Ma07_g19460, Ma07_g20890, Ma07_g23370, Ma07_g24590, Ma07_g28620, Ma08_g03040, Ma08_g04610, Ma08_g06600, Ma08_g06840, Ma08_g07890, Ma08_g10230, Ma08_g11490, Ma08_g16580, Ma08_g19480, Ma08_g20020, Ma08_g20330, Ma08_g21080,
Ma08_g22270, Ma08_g23470, Ma08_g24090, Ma08_g27390, Ma08_g30560, Ma08_g33660, Ma09_g00780, Ma09_g01640, Ma09_g02740, Ma09_g04060, Ma09_g06810, Ma09_g07050, Ma09_g07390, Ma09_g07870, Ma09_g08370, Ma09_g10370, Ma09_g11270, Ma09_g15370, Ma09_g16140, Ma09_g18290, Ma09_g23060, Ma09_g23310, Ma09_g27130, Ma09_g28860, Ma09_g30720,
Ma09_g31550, Ma10_g01170, Ma10_g04730, Ma10_g06710, Ma10_g08390, Ma10_g09310, Ma10_g09560, Ma10_g12820, Ma10_g18480, Ma10_g21640, Ma10_g22860, Ma10_g23860, Ma10_g26450, Ma11_g02810, Ma11_g03430, Ma11_g10460, Ma11_g12350, Ma11_g13670, Ma11_g16560, Ma11_g18550, Ma11_g24030, Ma11_g24670, Ma11_g24960

Microfilament network (206):
Ma02_g07900, Ma09_g05260, Ma07_g19960, Ma08_g22900, Ma02_g17240, Ma05_g07870, Ma08_g21790, Ma09_g23010, Ma05_g09140, Ma10_g01220, Ma09_g07340, Ma10_g07010, Ma06_g35030, Ma06_g00410, Ma02_g09940, Ma05_g18430, Ma06_g05080, Ma08_g07190, Ma04_g14080, Ma07_g28360, Ma08_g02470, Ma07_g13550, Ma00_g02760, Ma05_g09260, Ma05_g08980,
Ma08_g14160, Ma02_g17970, Ma01_g13480, Ma03_g24230, Ma01_g23260, Ma05_g09410, Ma11_g16070, Ma06_g27140, Ma03_g07860, Ma02_g21240, Ma05_g07950, Ma05_g31580, Ma02_g22620, Ma10_g09630, Ma11_g04500, Ma04_g25680, Ma05_g07010, Ma04_g07070, Ma01_g04460, Ma04_g23130, Ma04_g25160, Ma09_g04040, Ma10_g11520, Ma04_g27820, Ma06_g25760,
Ma03_g17170, Ma11_g10580, Ma03_g13050, Ma03_g02770, Ma07_g01630, Ma10_g06160, Ma03_g03750, Ma07_g16590, Ma04_g35880, Ma07_g27970, Ma04_g34250, Ma04_g00990, Ma05_g07960, Ma08_g26970, Ma04_g26990, Ma09_g26090, Ma07_g11060, Ma01_g17980, Ma09_g06160, Ma07_g10200, Ma03_g09500, Ma07_g25170, Ma07_g16670, Ma03_g21050, Ma01_g21840,
Ma08_g20990, Ma11_g05560, Ma09_g23400, Ma11_g22270, Ma02_g13320, Ma06_g36270, Ma08_g10780, Ma06_g04160, Ma01_g20830, Ma07_g26130, Ma06_g18480, Ma02_g15930, Ma06_g28500, Ma03_g31300, Ma09_g02390, Ma06_g09290, Ma08_g20830, Ma11_g17740, Ma10_g02580, Ma10_g13530, Ma06_g05410, Ma06_g05990, Ma11_g11350, Ma05_g27010, Ma10_g13690,
Ma03_g32120, Ma03_g09560, Ma04_g11820, Ma08_g18130, Ma10_g14110, Ma07_g27550, Ma08_g21340, Ma09_g04610, Ma08_g11140, Ma01_g18870, Ma11_g20870, Ma04_g10750, Ma04_g07550, Ma08_g22180, Ma05_g31880, Ma02_g16910, Ma06_g16860, Ma10_g11020, Ma07_g27270, Ma06_g16870, Ma07_g05450, Ma07_g15290, Ma02_g17910, Ma04_g00540, Ma04_g07130,
Ma09_g24270, Ma10_g06090, Ma05_g18050, Ma09_g03160, Ma04_g04210, Ma04_g24710, Ma05_g08010, Ma04_g37800, Ma11_g09830, Ma05_g21280, Ma10_g29880, Ma04_g07640, Ma05_g06290, Ma05_g12060, Ma10_g25920, Ma04_g21370, Ma10_g02130, Ma09_g08200, Ma09_g00120, Ma04_g18370, Ma03_g00790, Ma08_g19270, Ma10_g26680, Ma05_g14280, Ma03_g18620,
Ma07_g14570, Ma03_g08480, Ma04_g24450, Ma06_g27620, Ma04_g04180, Ma10_g02720, Ma11_g01020, Ma07_g27760, Ma09_g20890, Ma06_g23200, Ma05_g08090, Ma06_g34350, Ma11_g05890, Ma01_g20120, Ma08_g00970, Ma03_g04550, Ma08_g03720, Ma09_g20340, Ma02_g20410, Ma06_g33590, Ma04_g10320, Ma10_g22830, Ma05_g31890, Ma04_g20760, Ma08_g16940,
Ma02_g12530, Ma11_g03810, Ma04_g21660, Ma04_g39200, Ma02_g19070, Ma01_g05200, Ma08_g01180, Ma05_g16960, Ma08_g22750, Ma03_g33130, Ma07_g00910, Ma06_g16400, Ma10_g06640, Ma09_g16120, Ma05_g27650, Ma02_g13420, Ma01_g11550, Ma07_g20100, Ma06_g19720, Ma10_g10050, Ma05_g28060, Ma02_g14950, Ma08_g23320, Ma11_g07370, Ma03_g31480,
Ma05_g13560, Ma09_g08490, Ma03_g28480, Ma08_g30730, Ma10_g04030, Ma06_g18250

Actin and tubulin folding (31):
Ma06_g25880 Ma09_g20870 Ma04_g17090 Ma06_g11060 Ma04_g21690 Ma08_g01200 Ma04_g02320 Ma03_g25670 Ma09_g26800 Ma03_g21820 Ma08_g11900 Ma08_g34180 Ma01_g13380 Ma05_g11730 Ma10_g14430 Ma03_g26770 Ma06_g15920 Ma01_g14890 Ma02_g00230 Ma08_g34610 Ma02_g04000 Ma08_g04480 Ma05_g08740 Ma01_g08200 Ma08_g18860
Ma06_g08410 Ma02_g03730 Ma11_g14890 Ma02_g23350 Ma11_g03560 Ma04_g18300

Nuclear dynamics (23):
Ma00_g01890, Ma01_g12350, Ma03_g03940, Ma03_g22780, Ma03_g26750, Ma03_g30210, Ma04_g01550, Ma05_g04550, Ma06_g00790, Ma06_g10890, Ma06_g33420, Ma07_g06140, Ma08_g04470, Ma08_g10670, Ma08_g16620, Ma08_g28150, Ma09_g13270, Ma09_g16840, Ma09_g22330, Ma10_g01790, Ma10_g06390, Ma11_g04560, Ma11_g12090

Plastid movement (16):
Ma05_g17460, Ma10_g19380, Ma09_g27710, Ma04_g30820, Ma05_g11450, Ma11_g07100, Ma11_g11100, Ma01_g16620, Ma04_g25020, Ma10_g15170, Ma08_g17800, Ma07_g27490, Ma04_g21920, Ma06_g11620, Ma08_g24090, Ma04_g25210

Membrane-cell wall interface (8):
Ma00_g02680 Ma01_g16030 Ma04_g17050 Ma06_g26570 Ma07_g02930 Ma08_g32530 Ma09_g19470 Ma11_g11160

Endoplasmic membrane interface (18):
Ma01_g13510, Ma01_g13560, Ma03_g08730, Ma04_g24010, Ma04_g25660, Ma05_g20650, Ma05_g23290, Ma06_g38770, Ma07_g06740, Ma07_g07110, Ma08_g10920, Ma08_g22730, Ma08_g22750, Ma10_g01110, Ma11_g04110, Ma11_g05560, Ma11_g16110, Ma11_g21370

MapMan bin: Cytoskeleton organisation
Identifier: 20
Child terms with annotated genes: Cytoskeleton organisation > microtubular network (173); Cytoskeleton organisation > microfilament network (206); Cytoskeleton organisation > actin and tubulin folding (31); Cytoskeleton organisation > nuclear dynamics (23); Cytoskeleton organisation > plastid movement (16); Cytoskeleton organisation > cytoskeleton-plasma membrane-cell wall interface (8); Cytoskeleton organisation > endoplasmic reticulum-cytoskeleton-plasma membrane interface (18)
